A KEGG organism pathway
Organism: Mus pahari (shrew mouse) (Eukaryotes > Animals > Mammals > Rodents)
Genes are placed on KEGG's reference pathway by orthology. The organism may not use every step.

[Interactions and regulation (reference wiring, genes placed by orthology)]
- Key: -> activation, -| inhibition, => induced expression, =| repressed expression, --- binding, -+- dissociation, ..> indirect effect, -/- lost interaction, ... state change.
- Src -> 110321588 [FCGR2A] (phosphorylation)
- 110321588 [FCGR2A] -> Rac1 (indirect effect)
- Rac1 -> the complex of Wasf1/Wasf2/Wasf3 + Abi1 + Nckap1/Nckap1l + Cyfip1/Cyfip2 + Brk1
- Cyth2 group (Cyth2, Cyth1, Cyth4, Cyth3) -> Arf6
- Arf6 -> Arf1/110320355 [ARF1_2]/110331324 [ARF1_2]
- Arf1/110320355 [ARF1_2]/110331324 [ARF1_2] -> the complex of Wasf1/Wasf2/Wasf3 + Abi1 + Nckap1/Nckap1l + Cyfip1/Cyfip2 + Brk1
- Arhgef1 -> Rhoa/110326378 [RHOA]; Cdc42
- Cdc42 -> Actb/Actg1 (indirect effect)
- Rhoa/110326378 [RHOA] -> Actb/Actg1 (indirect effect)
- Wasf1/Wasf2/Wasf3 -> Actr2 group (Actr2, Actr3b, Actr3, Arpc5l, Arpc5, Arpc4, Arpc3, Arpc1b, Arpc1a, Arpc2)
- Actr2 group -> Actb/Actg1
- Myo1h group (Myo1h, Myo1b, Myo1a, Myo1e, Myo1g, Myo1c, Myo1d, Myo1f, Myo5a, Myo5c, Myo5b, Myo6, Myo10, Myh11, Myh10, Myh14, Myh9) --- Actb/Actg1
- Rac1 -> Wasf2
- Wasf2 -> Actr2 group
- F2 -> Lpar1 group (Lpar1, Lpar2, Lpar4, Lpar5, F2r)
- Lpar1 group -> Gna12/Gna13
- Gna12/Gna13 -> Arhgef1/Arhgef11/Arhgef12
- Arhgef1/Arhgef11/Arhgef12 -> Rhoa/110326378 [RHOA]
- Rhoa/110326378 [RHOA] -> Rock1/Rock2
- 1-Acyl-sn-glycerol 3-phosphate -> Lpar1 group
- Nherf1 -> Ezr
- Ezr -> Rhoa/110326378 [RHOA] (indirect effect)
- Tuba8 group (Tuba8, Tuba4a, Tubal3, 110316306 [TUBA], 110316417 [TUBA], 110325235 [TUBA], 110334563 [TUBA], 110334627 [TUBA]) -| Arhgef2
- Arhgef2 -> Rhoa/110326378 [RHOA]
- Cdc42 -> Wasl
- Wasl -> Actr2 group
- Tubb1 group (Tubb1, Tubb4b, Tubb6, Tubb4a, Tubb, Tubb3, 110333774 [TUBB], 110333829 [TUBB]) -| Arhgef2
- Il1b -> Il1r1
- Il1r1 -> the complex of Myd88 + Tirap
- Ptpn6/Ptpn11 -| Traf6
- Traf6 -> the complex of Tab1/Tab2/Tab3 + Map3k7
- the complex of Tab1/Tab2/Tab3 + Map3k7 -> the complex of Ikbkb + Chuk + Ikbkg (phosphorylation)
- the complex of Tab1/Tab2/Tab3 + Map3k7 -> Mapk3/Mapk1; Mapk8/Mapk10/Mapk9; Mapk11 group (Mapk11, Mapk12, Mapk13, Mapk14) (indirect effect)
- the complex of Ikbkb + Chuk + Ikbkg phosphorylates Nfkbia/Nfkbib
- Nfkbia/Nfkbib -+- the complex of Rela + Nfkb1
- the complex of Rela + Nfkb1 => Tnf; Il1b; Il6
- Mapk8/Mapk10/Mapk9 -> Fos/Jun (phosphorylation)
- Fos/Jun => Tnf; Il1b; Il6
- Mapk3/Mapk1 -> Fos/Jun (phosphorylation)
- Mapk11 group -> Fos/Jun (phosphorylation)
- Nck1/Nck2 -> Wipf3/Wipf1/Wipf2
- Wipf3/Wipf1/Wipf2 -> Wasl
- Lipopolysaccharide -> Tlr4
- Tlr4 -> the complex of Myd88 + Tirap
- Tlr5 -> Myd88
- Myd88 -> Irak1/Irak4
- Irak1/Irak4 -> Traf6
- Rps3 -> Rela
- Tnf -> Tnfrsf1a
- Tnfrsf1a -> Tradd; the complex of Fadd + Tradd
- Tradd -> Traf2
- Traf2 -> Ripk1
- Ripk1 -> the complex of Tab1/Tab2/Tab3 + Map3k7
- the complex of Fadd + Tradd -> Casp8
- Casp8 -> Casp3; Casp7
- Gapdh/110320784 [GAPDH]/110330614 [GAPDH] -> Traf2
- Tnfsf10 -> Tnfrsf10b
- Tnfrsf10b -> Fadd
- Fadd -> Casp8
- Faslg -> Fas
- Fas -> Fadd
- Tmbim6 -| Bak1; Bax
- Bax -> 110316223 [CYC]/110317786 [CYC]/110332378 [CYC] (indirect effect)
- 110316223 [CYC]/110317786 [CYC]/110332378 [CYC] -> Casp9
- Casp9 -> Casp3; Casp7
- Bak1 -> 110316223 [CYC]/110317786 [CYC]/110332378 [CYC] (indirect effect)
- Abcf2 -| Casp9 (indirect effect)
- Naip/110315554 [NAIP]/110329294 [NAIP] -> 110315011 [NLRP4] group (110315011 [NLRP4], 110315066 [NLRP4], 110315272 [NLRP4], 110315813 [NLRP4], 110334026 [NLRP4])
- 110315011 [NLRP4] group -> the complex of 110333045 [PYCARD] + Casp1
- Nlrp3 -> the complex of 110333045 [PYCARD] + Casp1
- Lipopolysaccharide -> Casp4
- Casp4 -> Casp1
- Casp1 -> Il18; Il1b

[Genes]
- Gapdh (110317091): LOW QUALITY PROTEIN: glyceraldehyde-3-phosphate dehydrogenase [K00134; EC 1.2.1.12]
- 110320784: LOW QUALITY PROTEIN: glyceraldehyde-3-phosphate dehydrogenase-like [K00134; EC 1.2.1.12]
- 110330614: glyceraldehyde-3-phosphate dehydrogenase-like [K00134; EC 1.2.1.12]
- F2 (110319115): prothrombin isoform X1 [K01313; EC 3.4.21.5]
- Casp1 (110328145): caspase-1 [K01370; EC 3.4.22.36]
- Bax (110320030): apoptosis regulator BAX isoform X1 [K02159]
- Casp3 (110336608): caspase-3 [K02187; EC 3.4.22.56]
- Fadd (110333124): FAS-associated death domain protein [K02373]
- Nfkb1 (110319789): nuclear factor NF-kappa-B p105 subunit isoform X1 [K02580]
- Nfkbib (110325994): NF-kappa-B inhibitor beta [K02581]
- Ripk1 (110333762): receptor-interacting serine/threonine-protein kinase 1 isoform X1 [K02861; EC 2.7.11.1]
- Rps3 (110316653): 40S ribosomal protein S3 [K02985]
- Tnf (110335791): tumor necrosis factor isoform X1 [K03156]
- Tnfrsf1a (110316225): tumor necrosis factor receptor superfamily member 1A [K03158]
- Tradd (110337608): tumor necrosis factor receptor type 1-associated DEATH domain protein [K03171]
- Traf2 (110318405): TNF receptor-associated factor 2 isoform X1 [K03173; EC 2.3.2.27]
- Traf6 (110318382): TNF receptor-associated factor 6 [K03175; EC 2.3.2.27]
- F2r (110328985): proteinase-activated receptor 1 [K03914]
- Lpar4 (110313491): lysophosphatidic acid receptor 4 [K04275]
- Lpar1 (110322872): lysophosphatidic acid receptor 1 isoform X1 [K04289]
- Lpar2 (110336830): lysophosphatidic acid receptor 2 [K04291]
- Gna12 (110312844): guanine nucleotide-binding protein subunit alpha-12 isoform X1 [K04346]
- Mapk3 (110320020): mitogen-activated protein kinase 3 isoform X1 [K04371; EC 2.7.11.24]
- Mapk1 (110329343): mitogen-activated protein kinase 1 isoform X1 [K04371; EC 2.7.11.24]
- Fos (110324365): proto-oncogene c-Fos isoform X1 [K04379]
- Il1r1 (110321407): interleukin-1 receptor type 1 [K04386]
- Faslg (110322215): tumor necrosis factor ligand superfamily member 6 isoform X1 [K04389]
- Fas (110332797): tumor necrosis factor receptor superfamily member 6 [K04390]
- Rac1 (110339030): ras-related C3 botulinum toxin substrate 1 isoform X1 [K04392]
- Cdc42 (110322847): cell division control protein 42 homolog isoform X1 [K04393]
- Casp4 (110328019): caspase-4 [K04394; EC 3.4.22.57, 3.4.22.64]
- Casp7 (110328167): caspase-7 [K04397; EC 3.4.22.60]
- Casp8 (110321675): caspase-8 isoform X1 [K04398; EC 3.4.22.61]
- Casp9 (110323338): caspase-9 isoform X1 [K04399; EC 3.4.22.62]
- Tab1 (110334874): TGF-beta-activated kinase 1 and MAP3K7-binding protein 1 isoform X1 [K04403]
- Tab2 (110338176): LOW QUALITY PROTEIN: TGF-beta-activated kinase 1 and MAP3K7-binding protein 2 [K04404]
- Pak1 (110319929): serine/threonine-protein kinase PAK 1 [K04409; EC 2.7.11.1]
- Pak2 (110329559): serine/threonine-protein kinase PAK 2 isoform X1 [K04410; EC 2.7.11.1]
- Map3k7 (110338656): mitogen-activated protein kinase kinase kinase 7 isoform X1 [K04427; EC 2.7.11.25]
- Mapk8 (110325466): mitogen-activated protein kinase 8 isoform X1 [K04440; EC 2.7.11.24]
- Mapk10 (110330449): mitogen-activated protein kinase 10 isoform X1 [K04440; EC 2.7.11.24]
- Mapk9 (110332652): mitogen-activated protein kinase 9 isoform X1 [K04440; EC 2.7.11.24]
- Mapk11 (110334495): mitogen-activated protein kinase 11 isoform X1 [K04441; EC 2.7.11.24]
- Mapk12 (110334829): mitogen-activated protein kinase 12 isoform X1 [K04441; EC 2.7.11.24]
- Mapk13 (110337896): mitogen-activated protein kinase 13 [K04441; EC 2.7.11.24]
- Mapk14 (110337946): mitogen-activated protein kinase 14 isoform X1 [K04441; EC 2.7.11.24]
- Jun (110323252): transcription factor AP-1 [K04448]
- Chuk (110334538): inhibitor of nuclear factor kappa-B kinase subunit alpha [K04467; EC 2.7.11.10]
- 110326378: transforming protein RhoA-like isoform X1 [K04513]
- Rhoa (110327907): transforming protein RhoA isoform X1 [K04513]
- Rock1 (110333549): rho-associated protein kinase 1 [K04514; EC 2.7.11.39]
- Il1b (110319321): interleukin-1 beta isoform X1 [K04519]
- Gna13 (110331761): guanine nucleotide-binding protein subunit alpha-13 isoform X1 [K04639]
- Tnfsf10 (110320972): tumor necrosis factor ligand superfamily member 10 [K04721]
- Tnfrsf10b (110325978): tumor necrosis factor receptor superfamily member 10B [K04722]
- Myd88 (110327862): myeloid differentiation primary response protein MyD88 [K04729]
- Irak1 (110313647): interleukin-1 receptor-associated kinase 1 isoform X1 [K04730; EC 2.7.11.1]
- Irak4 (110334455): interleukin-1 receptor-associated kinase 4 isoform X1 [K04733; EC 2.7.11.1]
- Nfkbia (110324484): NF-kappa-B inhibitor alpha [K04734]
- Rela (110317041): transcription factor p65 [K04735]
- Tirap (110328152): toll/interleukin-1 receptor domain-containing adapter protein isoform X1 [K05403]
- Il6 (110317140): interleukin-6 [K05405]
- Il18 (110328200): interleukin-18 isoform X1 [K05482]
- Baiap2 (110331194): brain-specific angiogenesis inhibitor 1-associated protein 2 isoform X1 [K05627]
- Actb (110313074): actin, cytoplasmic 1 [K05692]
- Actg1 (110331106): actin, cytoplasmic 2 [K05692]
- Ptpn6 (110314992): tyrosine-protein phosphatase non-receptor type 6 isoform X1 [K05697; EC 3.1.3.48]
- Tjp1 (110313355): tight junction protein ZO-1 isoform X1 [K05701]
- Fyn (110326389): tyrosine-protein kinase Fyn [K05703; EC 2.7.10.2]
- Src (110317793): proto-oncogene tyrosine-protein kinase Src isoform X1 [K05704; EC 2.7.10.2]
- Itgb1 (110337225): integrin beta-1 isoform X1 [K05719]
- Pak3 (110314031): serine/threonine-protein kinase PAK 3 isoform X1 [K05733; EC 2.7.11.1]
- Wasf2 (110322998): wiskott-Aldrich syndrome protein family member 2 [K05748]
- Cyfip1 (110316336): cytoplasmic FMR1-interacting protein 1 [K05749]
- Cyfip2 (110331363): cytoplasmic FMR1-interacting protein 2 [K05749]
- Nckap1 (110317495): nck-associated protein 1 isoform X1 [K05750]
- Nckap1l (110335339): nck-associated protein 1-like [K05750]
- Brk1 (110316513): protein BRICK1 [K05752]
- Wasf1 (110326371): wiskott-Aldrich syndrome protein family member 1 [K05753]
- Arpc5l (110318541): actin-related protein 2/3 complex subunit 5-like protein [K05754]
- Arpc5 (110321734): actin-related protein 2/3 complex subunit 5 isoform X1 [K05754]
- Arpc4 (110316323): actin-related protein 2/3 complex subunit 4 isoform X1 [K05755]
- Arpc3 (110312925): actin-related protein 2/3 complex subunit 3 [K05756]
- Arpc1b (110339090): actin-related protein 2/3 complex subunit 1B isoform X1 [K05757]
- Arpc1a (110339155): actin-related protein 2/3 complex subunit 1A [K05757]
- Arpc2 (110321362): actin-related protein 2/3 complex subunit 2 isoform X1 [K05758]
- Wasf3 (110312868): wiskott-Aldrich syndrome protein family member 3 isoform X1 [K06083]
- Cldn4 (110312976): claudin-4 [K06087]
- Cldn3 (110312980): claudin-3 [K06087]
- Cldn15 (110313087): claudin-15 [K06087]
- 110313198: claudin-13-like [K06087]
- 110313250: claudin-34-like [K06087]
- 110313291: claudin-34-like [K06087]
- Cldn34 (110313292): claudin-34 [K06087]
- Cldn2 (110314217): claudin-2 [K06087]
- 110314553: claudin-34-like [K06087]
- Cldn12 (110316712): claudin-12 [K06087]
- Cldn11 (110320316): claudin-11 [K06087]
- Cldn19 (110323517): claudin-19 [K06087]
- Cldn10 (110325649): claudin-10 isoform X1 [K06087]
- Cldn25 (110327149): putative claudin-25 [K06087]
- Cldn18 (110328136): claudin-18 isoform X1 [K06087]
- Cldn1 (110329625): claudin-1 [K06087]
- Cldn5 (110329722): claudin-5 [K06087]
- Cldn16 (110329976): claudin-16 [K06087]
- Cldn8 (110330072): claudin-8 [K06087]
- Cldn14 (110330109): claudin-14 [K06087]
- Cldn17 (110330140): claudin-17 [K06087]
- Cldn7 (110332203): claudin-7 [K06087]
- Cldn23 (110337052): claudin-23 [K06087]
- 110337128: claudin-22 [K06087]
- Cldn20 (110338212): claudin-20 [K06087]
- Cldn6 (110338251): claudin-6 [K06087]
- Cldn9 (110338269): claudin-9 [K06087]
- Ocln (110329108): occludin [K06088]
- Cttn (110321720): src substrate cortactin isoform X1 [K06106]
- Hcls1 (110329411): hematopoietic lineage cell-specific protein [K06106]
- Abcf2 (110315922): ATP-binding cassette, subfamily F, member 2 [K06185]
- 110321588: low affinity immunoglobulin gamma Fc region receptor III isoform X1 [K06472]
- Abl1 (110318646): tyrosine-protein kinase ABL1 isoform X1 [K06619; EC 2.7.10.2]
- Ikbkb (110336182): inhibitor of nuclear factor kappa-B kinase subunit beta isoform X1 [K07209; EC 2.7.11.10]
- Ikbkg (110313464): NF-kappa-B essential modulator isoform X1 [K07210]
- Ptpn11 (110339175): tyrosine-protein phosphatase non-receptor type 11 [K07293; EC 3.1.3.48]
- Nck1 (110327568): cytoplasmic protein NCK1 isoform X1 [K07365]
- 110316306: tubulin alpha [K07374]
- Tuba8 (110316395): tubulin alpha-8 chain isoform X1 [K07374]
- 110316417: tubulin alpha [K07374]
- Tuba4a (110321284): tubulin alpha-4A chain isoform X1 [K07374]
- 110325235: tubulin alpha [K07374]
- Tubal3 (110334021): tubulin alpha chain-like 3 [K07374]
- 110334563: tubulin alpha [K07374]
- 110334627: tubulin alpha [K07374]
- Tubb1 (110319104): tubulin beta-1 chain [K07375]
- Tubb4b (110319452): tubulin beta-4B chain isoform X1 [K07375]
- Tubb6 (110333011): tubulin beta-6 chain isoform X1 [K07375]
- 110333774: tubulin beta [K07375]
- 110333829: tubulin beta [K07375]
- Tubb4a (110335384): tubulin beta-4A chain isoform X1 [K07375]
- Tubb (110335873): tubulin beta chain isoform X1 [K07375]
- Tubb3 (110337799): tubulin beta-3 chain isoform X1 [K07375]
- Arhgef12 (110327439): rho guanine nucleotide exchange factor 12 [K07532]
- Rab1a (110330207): ras-related protein Rab-1A isoform X1 [K07874]
- 110320355: ADP-ribosylation factor 1 [K07937]
- Arf1 (110331308): ADP-ribosylation factor 1 [K07937]
- 110331324: ADP-ribosylation factor 2 [K07937]
- Arf6 (110324554): ADP-ribosylation factor 6 [K07941]
- Ezr (110338525): ezrin isoform X1 [K08007]
- Lpar5 (110317128): lysophosphatidic acid receptor 5 [K08390]
- 110316223: cytochrome c [K08738]
- 110317786: cytochrome c [K08738]
- 110332378: cytochrome c-like [K08738]
- Tlr4 (110323586): toll-like receptor 4 [K10160]
- Tlr5 (110322680): toll-like receptor 5 [K10168]
- Myh11 (110329471): myosin-11 isoform X1 [K10352]
- Myh10 (110331089): myosin-10 isoform X1 [K10352]
- Myh14 (110333164): myosin-14 isoform X1 [K10352]
- Myh9 (110334582): myosin-9 [K10352]
- Myo1h (110313232): unconventional myosin-Ih [K10356]
- Myo1b (110322318): unconventional myosin-Ib isoform X1 [K10356]
- Myo1a (110326502): unconventional myosin-Ia [K10356]
- Myo1e (110327313): unconventional myosin-Ie isoform X1 [K10356]
- Myo1g (110330884): unconventional myosin-Ig [K10356]
- Myo1c (110331252): unconventional myosin-Ic isoform X1 [K10356]
- Myo1d (110331256): unconventional myosin-Id [K10356]
- Myo1f (110335453): unconventional myosin-If [K10356]
- Myo5a (110328022): unconventional myosin-Va isoform X1 [K10357]
- Myo5c (110328384): unconventional myosin-Vc [K10357]
- Myo5b (110333035): unconventional myosin-Vb [K10357]
- Myo6 (110327425): unconventional myosin-VI isoform X1 [K10358]
- Nucleolin (110321697): nucleolin [K11294]
- Arhgef1 (110336315): LOW QUALITY PROTEIN: rho guanine nucleotide exchange factor 1 [K12330]
- Arhgef11 (110319910): rho guanine nucleotide exchange factor 11 [K12331]
- Myo10 (110329089): unconventional myosin-X [K12559]
- Arhgef2 (110319838): rho guanine nucleotide exchange factor 2 isoform X1 [K12791]
- Tab3 (110313859): TGF-beta-activated kinase 1 and MAP3K7-binding protein 3 [K12793]
- 110333045: apoptosis-associated speck-like protein containing a CARD [K12799]
- Nlrp3 (110332320): NACHT, LRR and PYD domains-containing protein 3 isoform X1 [K12800]
- 110315554: baculoviral IAP repeat-containing protein 1a [K12807]
- Naip (110329293): baculoviral IAP repeat-containing protein 1 [K12807]
- 110329294: baculoviral IAP repeat-containing protein 1a-like [K12807]
- Nherf1 (110331745): Na(+)/H(+) exchange regulatory cofactor NHE-RF1 isoform X1 [K13365]
- Sec24d (110319732): protein transport protein Sec24D [K14007]
- Sec24b (110320263): protein transport protein Sec24B [K14007]
- Sec24c (110325218): protein transport protein Sec24C isoform X1 [K14007]
- Sec24a (110331428): protein transport protein Sec24A [K14007]
- Bak1 (110338169): bcl-2 homologous antagonist/killer isoform X1 [K14021]
- Actr2 (110330537): actin-related protein 2 isoform X1 [K17260]
- Rock2 (110324181): rho-associated protein kinase 2 [K17388; EC 2.7.11.39]
- Cyth2 (110317077): cytohesin-2 isoform X1 [K18441]
- Cyth1 (110331244): cytohesin-1 isoform X1 [K18441]
- Cyth4 (110334692): cytohesin-4 isoform X1 [K18441]
- Cyth3 (110339105): cytohesin-3 isoform X1 [K18441]
- Actr3b (110316188): actin-related protein 3B [K18584]
- Actr3 (110321226): actin-related protein 3 [K18584]
- Wipf3 (110316815): WAS/WASL-interacting protein family member 3 [K19475]
- Wipf1 (110318951): WAS/WASL-interacting protein family member 1 [K19475]
- Wipf2 (110331649): WAS/WASL-interacting protein family member 2 [K19475]
- Nck2 (110321651): cytoplasmic protein NCK2 [K19862]
- Baiap2l1 (110313045): brain-specific angiogenesis inhibitor 1-associated protein 2-like protein 1 [K20127]
- Tmed10 (110324228): transmembrane emp24 domain-containing protein 10 [K20352]
- Tmbim6 (110334902): Bax inhibitor 1 [K21889]
- 110315011: NACHT, LRR and PYD domains-containing protein 4F-like isoform X1 [K22265]
- 110315066: NACHT, LRR and PYD domains-containing protein 4B [K22265]
- 110315272: NACHT, LRR and PYD domains-containing protein 4C-like [K22265]
- 110315813: NACHT, LRR and PYD domains-containing protein 4A-like [K22265]
- 110334026: NACHT, LRR and PYD domains-containing protein 4F isoform X1 [K22265]
- Wasl (110316396): neural Wiskott-Aldrich syndrome protein isoform X1 [K23612]
- Abi1 (110318494): abl interactor 1 isoform X1 [K23649]

Name of this pathway: Pathogenic Escherichia coli infection - Mus pahari (shrew mouse)
KEGG pathway mpah05130
Class: Human Diseases > Infectious disease: bacterial

Enteropathogenic E. coli (EPEC) and enterohemorrhagic E. coli (EHEC) are closely related pathogenic strains of Escherichia coli. The hallmark of EPEC/EHEC infections is induction of attaching and effacing (A/E) lesions that damage intestinal epithelial cells. The capacity to form A/E lesions is encoded mainly by the locus of enterocyte effacement (LEE) pathogenicity island. Tir, Map, EspF, EspG are known LEE-encoded effector proteins secreted via the type III secretion system, which is also LEE-encoded, into the host cell. EPEC and EHEC Tir's link the extracellular bacterium to the cell cytoskeleton. Map and EspF are involved in mitochondrion membrane permeabilization. EspG interacts with tubulins and stimulates microtubule destabilization. LEE-encoded adhesin or intimin (Eae) is exported via the general secretory pathway to the periplasm, where it is inserted into the outer membrane. In addition to Tir, two potential host cell-carried intimin receptors, beta1 integrin (ITGB1) and nucleolin (NCL), have so far been identified. The distinguishing feature of EHEC is the elaboration of Shiga-like toxin (Stx). Stx cleaves ribosomal RNA, thereby disrupting protein synthesis and killing the intoxicated epithelial or endothelial cells.
